Organism: Fulvivirga imtechensis AK7. Proteins placed by automatic annotation (unreviewed entries).

Member: dTDP-4-dehydrorhamnose 3,5-epimerase (EC 5.1.3.13). Genes: C900_02445 (L8JWQ1), C900_02367 (L8JX49)
  dTDP-4-dehydro-6-deoxy-alpha-D-glucose = dTDP-4-dehydro-beta-L-rhamnose [RHEA:16969]
Member: dTDP-4-dehydrorhamnose reductase (EC 1.1.1.133). Genes: C900_03957 (L8JSE1)
  dTDP-beta-L-rhamnose + NADP(+) = dTDP-4-dehydro-beta-L-rhamnose + NADPH + H(+) [RHEA:21796]

Pathway: dTDP-L-rhamnose biosynthesis (carbohydrate biosynthesis) in Fulvivirga imtechensis AK7.
